A KEGG organism pathway
Organism: Pseudoleptotrichia goodfellowii (Prokaryotes > Bacteria > Fusobacteriota > Pseudoleptotrichia)
Projected from a reference pathway through KEGG orthologs, so not all of it need apply to this organism.

Interactions and regulation (reference wiring, genes placed by orthology):
  Key: -> activation, -| inhibition, => induced expression, =| repressed expression, --- binding, -+- dissociation, ..> indirect effect, -/- lost interaction, ... state change.
  Orthophosphate is linked to the complex of JCM16774_0865 [pstB] + JCM16774_0866 [pstA] + JCM16774_0867 [pstC] + pstS2/JCM16774_0869 [pstS] (relation type not given)
  Orthophosphoric monoester is linked to the complex of JCM16774_0176 [phnC] + JCM16774_0177 [phnE]/JCM16774_0178 [phnE] + JCM16774_0175 [phnD] (relation type not given)
  Spermidine/Putrescine is linked to the complex of JCM16774_1866 [potA] + JCM16774_1865 [potB] + JCM16774_1864 [potC] + JCM16774_0590 [potD] (relation type not given)
  Fe3+ is linked to the complex of JCM16774_0153 [afuC]/JCM16774_2132 [afuC]/JCM16774_2147 [afuC] + JCM16774_0154 [afuB]/JCM16774_2131 [afuB]/JCM16774_2148 [afuB] + JCM16774_0155 [afuA]/JCM16774_2130 [afuA]/JCM16774_2149 [afuA] (relation type not given)
  Lipoprotein is linked to the complex of JCM16774_1600 [lolD] + JCM16774_1601 [lolC_E_F] (relation type not given)
  Lipopolysaccharide is linked to the complex of JCM16774_0764 [lptB] + JCM16774_0772 [lptG] + JCM16774_0771 [lptF] (relation type not given)
  Betaine/Choline/L-Proline is linked to the complex of JCM16774_1688 [opuA] + JCM16774_1687 [opuC] (relation type not given)
  L-Lysine is linked to the complex of JCM16774_1058 [lysY] + JCM16774_1057 [lysX1] (relation type not given)
  L-Valine/L-Leucine/L-Isoleucine is linked to the complex of JCM16774_1740 [livF] + livG + JCM16774_1738 [livM] + JCM16774_1737 [livH] + JCM16774_1735 [livK]/JCM16774_1736 [livK] (relation type not given)
  Lactose/L-Arabinose is linked to the complex of JCM16774_1613 [lacG] + JCM16774_1612 [lacF] + JCM16774_1611 [lacE] (relation type not given)
  D-Methionine is linked to the complex of JCM16774_1199 [metN] + JCM16774_1200 [metI] + JCM16774_1201 [metQ]/JCM16774_1202 [metQ] (relation type not given)
  Aldotetraouronic acid is linked to the complex of JCM16774_1535 [lplC] + JCM16774_1536 [lplB] + JCM16774_1531 [lplA]/JCM16774_1534 [lplA]/JCM16774_1961 [lplA] (relation type not given)
  Oligopeptide is linked to the complex of JCM16774_0107 [oppF] + JCM16774_0106 [oppD] + JCM16774_0105 [oppC] + JCM16774_0104 [oppB] + JCM16774_0111 [oppA]/JCM16774_0787 [oppA]/JCM16774_1785 [oppA] (relation type not given)
  N-Acetyl-D-glucosamine is linked to the complex of JCM16774_1511 [ngcG] + JCM16774_1512 [ngcF] + JCM16774_1513 [ngcE] (relation type not given)
  Nickel(2+) is linked to the complex of JCM16774_1036 [nikE] + JCM16774_1035 [nikD] + JCM16774_1034 [nikC] + JCM16774_1033 [nikB] + JCM16774_1031 [nikA] (relation type not given)
  Adenosine/Inosine/Uridine is linked to the complex of JCM16774_1147 [bmpA]/JCM16774_1365 [bmpA] + JCM16774_1367 [nupC] + JCM16774_1369 [nupA] + JCM16774_1368 [nupB] (relation type not given)
  Zinc cation is linked to the complex of JCM16774_0482 [znuC]/JCM16774_1816 [znuC] + JCM16774_0481 [znuB]/JCM16774_1815 [znuB] + JCM16774_0483 [znuA]/JCM16774_1817 [znuA] (relation type not given)
  Zinc cation/Manganese/Fe2+ is linked to the complex of JCM16774_1327 [troB] + JCM16774_1325 [troD] + JCM16774_1326 [troC] + JCM16774_1328 [troA] (relation type not given)
  Methyl beta-D-galactoside is linked to the complex of JCM16774_0495 [mglA] + mglC + mglB (relation type not given)
  D-Xylose is linked to the complex of JCM16774_1967 [xylG] + JCM16774_1966 [xylH] + JCM16774_1968 [xylF] (relation type not given)
  Cobalt ion is linked to the complex of JCM16774_2162 [cbiQ] + JCM16774_2164 [cbiM] + JCM16774_2161 [cbiO] + JCM16774_2163 [cbiN] (relation type not given)
  Nickel is linked to the complex of JCM16774_2162 [cbiQ] + JCM16774_2164 [cbiM] + JCM16774_2161 [cbiO] (relation type not given)
  Biotin is linked to JCM16774_0564 [bioY] (relation type not given)
  D-Allose is linked to the complex of JCM16774_0257 [alsA] + JCM16774_0258 [alsC] + JCM16774_0261 [alsB] (relation type not given)
  Biotin is linked to the complex of JCM16774_1910 [ecfT]/JCM16774_2072 [ecfT] + JCM16774_2071 [ecfA1] + JCM16774_0564 [bioY] + JCM16774_2070 [ecfA2] (relation type not given)
  sn-Glycerol 3-phosphate is linked to the complex of JCM16774_0918 [ugpE] + JCM16774_0917 [ugpA] + JCM16774_0916 [ugpB] (relation type not given)

Genes:
  JCM16774_0155: iron(III)-binding protein [K02012]
  JCM16774_2130: family 1 extracellular solute-binding protein [K02012]
  JCM16774_2149: ABC transporter, solute-binding protein [K02012]
  JCM16774_0154: iron(III)-transport system permease SfuB [K02011]
  JCM16774_2131: binding-protein-dependent transport system innermembrane protein [K02011]
  JCM16774_2148: ABC transporter, permease protein [K02011]
  JCM16774_0153: 2-aminoethylphosphonate ABC transport system, ATP-binding component PhnT [K02010; EC 7.2.2.7]
  JCM16774_2132: spermidine/putrescine ABC transporter ATPase [K02010; EC 7.2.2.7]
  JCM16774_2147: ABC transporter, ATP-binding protein [K02010; EC 7.2.2.7]
  JCM16774_0590: extracellular solute-binding protein [K11069]
  JCM16774_1864: binding-protein-dependent transport system innermembrane protein [K11070]
  JCM16774_1865: binding-protein-dependent transport system innermembrane protein [K11071]
  JCM16774_1866: spermidine/putrescine ABC transporter ATPase [K11072; EC 7.6.2.11]
  JCM16774_1687: ABC transporter permease [K05845]
  JCM16774_1688: ABC transporter, ATP-binding protein [K05847; EC 7.6.2.9]
  JCM16774_1611: ABC transporter, solute-binding protein [K10188]
  JCM16774_1612: ABC transporter, permease protein [K10189]
  JCM16774_1613: ABC transporter, permease protein [K10190]
  JCM16774_1531: ABC transporter, solute-binding protein [K17318]
  JCM16774_1534: ABC transporter, solute-binding protein [K17318]
  JCM16774_1961: ABC transporter, solute-binding protein [K17318]
  JCM16774_1536: binding-protein-dependent transport system innermembrane protein [K17319]
  JCM16774_1535: binding-protein-dependent transport system innermembrane protein [K17320]
  JCM16774_1513: extracellular solute-binding protein [K10200]
  JCM16774_1512: binding-protein-dependent transport system innermembrane protein [K10201]
  JCM16774_1511: binding-protein-dependent transport system innermembrane protein [K10202]
  JCM16774_1147: membrane protein [K07335]
  JCM16774_1365: basic membrane lipoprotein [K07335]
  JCM16774_1368: inner-membrane translocator [K23535]
  JCM16774_1367: inner-membrane translocator [K23536]
  JCM16774_1369: ABC transporter [K23537]
  mglB (JCM16774_0494): ABC-type sugar transport system, periplasmic component [K10540]
  mglC (JCM16774_0496): ABC-type glucose/galactose transport system, permease component [K10541]
  JCM16774_0495: ABC-type sugar transport system, ATPase component [K10542; EC 7.5.2.11]
  JCM16774_1968: ABC-type xylose transport system, periplasmic component [K10543]
  JCM16774_1966: ABC-type xylose transport system, permease component [K10544]
  JCM16774_1967: ABC-type sugar transport system, ATPase component [K10545; EC 7.5.2.10]
  JCM16774_0261: periplasmic binding protein/LacI transcriptional regulator [K10549]
  JCM16774_0258: inner-membrane translocator [K10550]
  JCM16774_0257: ABC transporter [K10551; EC 7.5.2.8]
  JCM16774_0916: family 1 extracellular solute-binding protein [K05813]
  JCM16774_0917: ABC transporter, permease protein [K05814]
  JCM16774_0918: ABC transporter, permease protein [K05815]
  pstS2 (JCM16774_0868): ABC-type phosphate transport system, periplasmic component [K02040]
  JCM16774_0869: phosphate binding protein [K02040]
  JCM16774_0867: ABC-type phosphate transport system, permease component [K02037]
  JCM16774_0866: ABC-type phosphate transport system, permease component [K02038]
  JCM16774_0865: ABC-type phosphate transport system, ATPase component [K02036; EC 7.3.2.1]
  JCM16774_0175: ABC-type phosphate/phosphonate transport system, periplasmic component [K02044]
  JCM16774_0177: ABC-type phosphate/phosphonate transport system, permease component [K02042]
  JCM16774_0178: ABC-type phosphate/phosphonate transport system, permease component [K02042]
  JCM16774_0176: ABC-type phosphate/phosphonate transport system, ATPase component [K02041; EC 7.3.2.2]
  JCM16774_1057: polar amino acid ABC transporter inner membrane protein [K17073]
  JCM16774_1058: ABC transporter ATP-binding protein [K17076]
  JCM16774_1735: extracellular ligand-binding receptor [K01999]
  JCM16774_1736: extracellular ligand-binding receptor [K01999]
  JCM16774_1737: inner-membrane translocator [K01997]
  JCM16774_1738: inner-membrane translocator [K01998]
  livG (JCM16774_1739): branched-chain amino acid ABC transporter ATPase [K01995]
  JCM16774_1740: Fe(3+)-transporting ATPase [K01996]
  JCM16774_1201: lipoprotein [K02073]
  JCM16774_1202: NLPA lipoprotein [K02073]
  JCM16774_1200: binding-protein-dependent transport system innermembrane protein [K02072]
  JCM16774_1199: ABC transporter [K02071]
  JCM16774_0111: family 5 extracellular solute-binding protein [K15580]
  JCM16774_0787: ABC transporter, substrate-binding protein, family 5 [K15580]
  JCM16774_1785: putative dipeptide-binding protein DppE [K15580]
  JCM16774_0104: alkaline phosphatase [K15581]
  JCM16774_0105: binding-protein-dependent transport system innermembrane protein [K15582]
  JCM16774_0106: oligopeptide/dipeptide ABC transporter ATPase [K15583]
  JCM16774_0107: ABC transporter [K10823]
  JCM16774_1031: nickel ABC transporter periplasmic nickel-binding protein [K15584]
  JCM16774_1033: binding-protein-dependent transport system innermembrane protein [K15585]
  JCM16774_1034: binding-protein-dependent transport system innermembrane protein [K15586]
  JCM16774_1035: sigma 54 interacting domain-containing protein [K15587; EC 7.2.2.11]
  JCM16774_1036: ABC transporter [K10824; EC 7.2.2.11]
  JCM16774_0483: periplasmic solute binding protein [K09815]
  JCM16774_1817: manganese-binding protein [K09815]
  JCM16774_0481: ABC transporter [K09816]
  JCM16774_1815: ABC-type Mn2+/Zn2+ transport systems, permease components [K09816]
  JCM16774_0482: ABC transporter [K09817; EC 7.2.2.20]
  JCM16774_1816: ABC-type Mn/Zn transport systems, ATPase component [K09817; EC 7.2.2.20]
  JCM16774_1328: periplasmic solute binding protein [K11707]
  JCM16774_1326: ABC transporter, permease component [K11708]
  JCM16774_1325: ABC transporter, permease component [K11709]
  JCM16774_1327: ABC transporter, ATPase component [K11710; EC 7.2.2.5]
  JCM16774_2163: ABC-type cobalt transport system, periplasmic component [K02009]
  JCM16774_2164: ABC-type cobalt transport system, permease component [K02007]
  JCM16774_2162: ABC-type cobalt transport system, permease component CbiQ and related transporters [K02008]
  JCM16774_2161: ABC-type cobalt transport system, ATPase component [K02006]
  JCM16774_0564: BioY family protein [K03523]
  JCM16774_1910: ABC-type cobalt transport system, permease component CbiQ and related transporters [K16785]
  JCM16774_2072: ABC-type cobalt transport system, permease component CbiQ and related transporters [K16785]
  JCM16774_2071: ABC-type cobalt transport system, ATPase component [K16786; EC 7.-.-.-]
  JCM16774_2070: ABC-type cobalt transport system, ATPase component [K16787; EC 7.-.-.-]
  JCM16774_1601: ABC transporter [K09808]
  JCM16774_1600: ABC transporter [K09810; EC 7.6.2.-]
  JCM16774_0771: YjgP/YjgQ family permease [K07091]
  JCM16774_0772: YjgP/YjgQ family permease [K11720]
  JCM16774_0764: ABC transporter ATP-binding protein [K06861; EC 7.5.2.5]
  JCM16774_0680: efflux ABC transporter, permease protein [K09811]
  JCM16774_0730: ABC transporter [K14698; EC 7.-.-.-]
  JCM16774_0729: ABC transporter [K14699; EC 7.-.-.-]
  JCM16774_1249: ABC transporter [K18887]
  JCM16774_1250: ABC transporter [K18888]
  JCM16774_1095: ABC transporter [K19350]

Name of this pathway: ABC transporters - Pseudoleptotrichia goodfellowii
KEGG pathway lgo02010
Class: Environmental Information Processing > Membrane transport
